Glutathione biosynthesis in Thiopseudomonas denitrificans

Class: Sulfur metabolism. Proteins placed by automatic annotation (unreviewed entries).

Sub-pathway: glutathione from L-cysteine and L-glutamate
Step 1 of 2: glutamate--cysteine ligase (EC 6.3.2.2). Genes: gshA (DFQ45_1159, A0A4R6TVI4)
  L-cysteine + L-glutamate + ATP = gamma-L-glutamyl-L-cysteine + ADP + phosphate + H(+) [RHEA:13285]
Step 2 of 2: glutathione synthase (EC 6.3.2.3). Genes: gshB (DFQ45_10541, A0A4R6TWB4)
  gamma-L-glutamyl-L-cysteine + glycine + ATP = glutathione + ADP + phosphate + H(+) [RHEA:13557]
